Organism: Marinobacter persicus. Proteins placed by automatic annotation (unreviewed entries).

Sub-pathway: spermidine from putrescine
Step 1 of 1: spermidine synthase (EC 2.5.1.16). Genes: speE (SAMN05216429_104209, A0A1I3T4X2)
  S-adenosyl 3-(methylsulfanyl)propylamine + putrescine = S-methyl-5'-thioadenosine + spermidine + H(+) [RHEA:12721]

Pathway: spermidine biosynthesis (amine and polyamine biosynthesis) in Marinobacter persicus.
